# Lipid metabolism > glycerolipid biosynthesis > triacylglycerol > acyl-CoA:diacylglycerol acyltransferase activities > cytosolic acyl-CoA:diacylglycerol acyltransferase (DGAT3)

Organism: Populus trichocarpa
Source: MapMan bin assignment (PLAZA 5.0)

Genes assigned to this bin (2):
- LOC7481443 (diacylglycerol O-acyltransferase 3)
- LOC7496487 (diacylglycerol O-acyltransferase 3)

Identifier: 5.2.3.1.3
Parent bin: Lipid metabolism > glycerolipid biosynthesis > triacylglycerol > acyl-CoA:diacylglycerol acyltransferase activities
